L-alanine degradation via dehydrogenase pathway in Nocardioides panzhihuensis

Class: Amino-acid degradation. Proteins placed by automatic annotation (unreviewed entries).

Sub-pathway: NH(3) and pyruvate from L-alanine
Step 1 of 1: alanine dehydrogenase (EC 1.4.1.1). Genes: BJ988_001863 (A0A7Z0DKE4)
  L-alanine + NAD(+) + H2O = pyruvate + NH4(+) + NADH + H(+) [RHEA:18405]
